Inorganic Ion Transport and Metabolism in Mycoplasma yeatsii GM274B
Subsystem of EMBL GEMs Mycoplasma yeatsii GM274B, a genome-scale metabolic model of Mycoplasma yeatsii GM274B. It holds 5 reactions and 3 genes.
The model file names no subsystems; reactions are grouped by the subsystem or pathway that their identifiers have in BiGG, VMH, KEGG or MetaCyc, so a group may be only a fragment of its pathway.

1. Hydrogen sulfide oxidation
   Hydrogen sulfide + 2 O2 → 2 H+ + Sulfate  (cytosol)

2. Magnesium (Mg+2) ABC transporter (ubtake, periplasm), EC 3.6.3.2
   ATP [cytosol] + H2O [cytosol] + Magnesium [periplasm] → ADP [cytosol] + H+ [cytosol] + Magnesium [cytosol] + Phosphate [cytosol]
   Genes: WP_042733143.1 or WP_042733319.1 or WP_042733457.1

3. Ammonia reversible transport (periplasm)
   Ammonium [periplasm] ⇌ Ammonium [cytosol]
   Genes: none (spontaneous)

4. Nickle (Ni+2) ABC transporter (periplasm), EC 3.6.3.24
   ATP [cytosol] + H2O [cytosol] + Nickel [cytosol] → ADP [cytosol] + H+ [cytosol] + Phosphate [cytosol] + Nickel [periplasm]

5. Nickel transport via ABC system (uptake, periplasm), EC 3.6.3.24
   ATP [cytosol] + H2O [cytosol] + Nickel [periplasm] → ADP [cytosol] + H+ [cytosol] + Nickel [cytosol] + Phosphate [cytosol]
   Genes: WP_042733457.1